A KEGG organism pathway
Organism: Sinorhizobium meliloti GR4 (Prokaryotes > Bacteria > Alphaproteobacteria > Sinorhizobium)
Projected from a reference pathway through KEGG orthologs, so not all of it need apply to this organism.

[Reaction sequence 1 (genes listed for only part of it)]
(1) Chorismate <=> 4-Hydroxybenzoate. Reaction R01302. No gene is listed for this step.
(2) 4-Hydroxybenzoate + all-trans-Polyprenyl diphosphate => 4-Hydroxy-3-polyprenylbenzoate. all-trans-Polyprenyl diphosphate + 4-Hydroxybenzoate <=> 4-Hydroxy-3-polyprenylbenzoate + Diphosphate (R05000, EC 2.5.1.39). Catalysed by 4-hydroxybenzoate polyprenyltransferase: C770_GR4Chr0861.
(3) 4-Hydroxy-3-polyprenylbenzoate => 2-Polyprenylphenol. 2-Polyprenylphenol + CO2 <=> 4-Hydroxy-3-polyprenylbenzoate (R04985, EC 4.1.1.98). Catalysed by 4-hydroxy-3-polyprenylbenzoate decarboxylase: C770_GR4pC0691; flavin prenyltransferase: C770_GR4pC0692, C770_GR4pD1459.
(4) 2-Polyprenylphenol => 2-Polyprenyl-6-hydroxyphenol. 2-Polyprenylphenol + Prephenate + Acceptor <=> 2-Polyprenyl-6-hydroxyphenol + Phenylpyruvate + CO2 + Reduced acceptor (R13439, EC 1.97.1.15). Catalysed by 2-(all-trans-polyprenyl)phenol 6-hydroxylase (prephenate) UbiU: C770_GR4pC0689; 2-(all-trans-polyprenyl)phenol 6-hydroxylase (prephenate) UbiV: C770_GR4pC0688.
(5) 2-Polyprenyl-6-hydroxyphenol => 2-Polyprenyl-6-methoxyphenol. 2-Polyprenyl-6-hydroxyphenol + S-Adenosyl-L-methionine <=> 2-Polyprenyl-6-methoxyphenol + S-Adenosyl-L-homocysteine (R08769, EC 2.1.1.222). Catalysed by 2-polyprenyl-6-hydroxyphenyl methylase / 3-demethylubiquinone-9 3-methyltransferase: C770_GR4Chr2726.
(6) 2-Polyprenyl-6-methoxyphenol => 2-Methoxy-6-all-trans-polyprenyl-1,4-benzoquinol. 2-Polyprenyl-6-methoxyphenol + Prephenate + Acceptor <=> 2-Methoxy-6-all-trans-polyprenyl-1,4-benzoquinol + Phenylpyruvate + CO2 + Reduced acceptor (R13440, EC 1.97.1.15). Catalysed by 2-(all-trans-polyprenyl)phenol 6-hydroxylase (prephenate) UbiU: C770_GR4pC0689; 2-(all-trans-polyprenyl)phenol 6-hydroxylase (prephenate) UbiV: C770_GR4pC0688.
(7) 2-Methoxy-6-all-trans-polyprenyl-1,4-benzoquinol => 5-Methoxy-2-methyl-3-(all-trans-polyprenyl)benzene-1,4-diol. S-Adenosyl-L-methionine + 2-Methoxy-6-all-trans-polyprenyl-1,4-benzoquinol <=> S-Adenosyl-L-homocysteine + 5-Methoxy-2-methyl-3-(all-trans-polyprenyl)benzene-1,4-diol (R09737, EC 2.1.1.201). Catalysed by demethylmenaquinone methyltransferase / 2-methoxy-6-polyprenyl-1,4-benzoquinol methylase: C770_GR4Chr0373.
(8) 5-Methoxy-2-methyl-3-(all-trans-polyprenyl)benzene-1,4-diol => 3-Demethylubiquinol. 5-Methoxy-2-methyl-3-(all-trans-polyprenyl)benzene-1,4-diol + Prephenate + Acceptor <=> 3-Demethylubiquinol + Phenylpyruvate + CO2 + Reduced acceptor (R13441, EC 1.97.1.15). Catalysed by 2-(all-trans-polyprenyl)phenol 6-hydroxylase (prephenate) UbiU: C770_GR4pC0689; 2-(all-trans-polyprenyl)phenol 6-hydroxylase (prephenate) UbiV: C770_GR4pC0688.
(9) 3-Demethylubiquinol => Ubiquinol. S-Adenosyl-L-methionine + 3-Demethylubiquinol <=> S-Adenosyl-L-homocysteine + Ubiquinol (R12657, EC 2.1.1.64). Catalysed by 2-polyprenyl-6-hydroxyphenyl methylase / 3-demethylubiquinone-9 3-methyltransferase: C770_GR4Chr2726.

[Further reactions]
* Demethylmenaquinol => Menaquinol. Demethylmenaquinol + S-Adenosyl-L-methionine <=> Menaquinol + S-Adenosyl-L-homocysteine (R09736, EC 2.1.1.163). Catalysed by demethylmenaquinone methyltransferase / 2-methoxy-6-polyprenyl-1,4-benzoquinol methylase: C770_GR4Chr0373.
* 2-Polyprenyl-6-methoxyphenol => 2-Methoxy-6-all-trans-polyprenyl-1,4-benzoquinol. 2-Polyprenyl-6-methoxyphenol + Oxygen <=> 2-Methoxy-6-all-trans-polyprenyl-1,4-benzoquinol + H2O (R12658, EC 1.14.13.-). Catalysed by 2-octaprenyl-6-methoxyphenol hydroxylase: C770_GR4Chr1714, C770_GR4Chr3272.
* Phylloquinone => Phylloquinol. Phylloquinone + NADH + H+ <=> Phylloquinol + NAD+ (R03816, EC 1.6.5.2). Catalysed by NAD(P)H dehydrogenase (quinone): C770_GR4Chr3045; NAD(P)H dehydrogenase (quinone): C770_GR4Chr1674, C770_GR4pC0310; NAD(P)H dehydrogenase (quinone): C770_GR4Chr2136.
* Menaquinone => Menaquinol. Menaquinone + H+ + NADH <=> Menaquinol + NAD+ (R02964, EC 1.6.5.2). Catalysed by NAD(P)H dehydrogenase (quinone): C770_GR4Chr3045; NAD(P)H dehydrogenase (quinone): C770_GR4Chr1674, C770_GR4pC0310; NAD(P)H dehydrogenase (quinone): C770_GR4Chr2136.
* 3-(4-Hydroxyphenyl)pyruvate => Homogentisate. 3-(4-Hydroxyphenyl)pyruvate + Oxygen <=> Homogentisate + CO2 (R02521, EC 1.13.11.27). Catalysed by 4-hydroxyphenylpyruvate dioxygenase: C770_GR4Chr3072.
* 2-Polyprenyl-6-methoxyphenol + Oxygen <=> 2-Polyprenyl-6-methoxy-1,4-benzoquinone + H2O (R08773, EC 1.14.13.-). Catalysed by 2-octaprenyl-6-methoxyphenol hydroxylase: C770_GR4Chr1714, C770_GR4Chr3272.
* 2-Polyprenyl-6-methoxy-1,4-benzoquinone + S-Adenosyl-L-methionine <=> 2-Polyprenyl-3-methyl-6-methoxy-1,4-benzoquinone + S-Adenosyl-L-homocysteine (R08774). Catalysed by demethylmenaquinone methyltransferase / 2-methoxy-6-polyprenyl-1,4-benzoquinol methylase: C770_GR4Chr0373.

[Other genes on the map]
* C770_GR4pC0690: Putative lipid carrier protein [K24843]
* C770_GR4Chr0307: Putative NADPH-quinone reductase (modulator of drug activity B)

Name of this pathway: Ubiquinone and other terpenoid-quinone biosynthesis - Sinorhizobium meliloti GR4
KEGG pathway smeg00130
Class: Metabolism > Metabolism of cofactors and vitamins
